Spermidine biosynthesis

Organism: Lactuca sativa
Source: Plant Reactome R-LSA-1119343; GO: spermidine biosynthetic process (GO:0008295)

Inferred computationally, by protein orthology, from the curated rice pathway; names of forms and residue numbers follow that pathway's proteins.

Parent pathway: Amine and polyamine biosynthesis

Steps:

Reaction 1: Spermidine synthase
Inputs: Putrescine + dc-AdoMet
Outputs: MTAD + SPM
Takes place in: cytosol
Catalyst: spermidine synthase, spermidine synthase activity (EC 2.5.1.16)
Where:
  Putrescine = 1,4-butanediammonium
  dc-AdoMet = S-adenosylmethioninaminium
  MTAD = 5'-S-methyl-5'-thioadenosine
  SPM = spermidine(3+)
  spermidine synthase = any of gene-LSAT_3X87780, Homologues of spermidine synthase (LOC_OS06G33710.1)
  Homologues of spermidine synthase (LOC_OS06G33710.1) = any of gene-LSAT_8X5021, gene-LSAT_9X58061, gene-LSAT_2X135921
Follows, from another pathway: N-carbamoylputrescine amidase (in Putrescine biosynthesis II)

Members (4): gene-LSAT_2X135921, gene-LSAT_3X87780, gene-LSAT_8X5021, gene-LSAT_9X58061